NAD(+) biosynthesis in Halolamina pelagica

Class: Cofactor biosynthesis. Proteins placed by automatic annotation (unreviewed entries).

Sub-pathway: NAD(+) from deamido-NAD(+) (ammonia route)
Step 1 of 1: NAD(+) synthase (EC 6.3.1.5). Genes: nadE (SY89_00886, A0A0P7G9Y2), nadE (SAMN05216277_103269, A0A1I5Q6N7)
  deamido-NAD(+) + NH4(+) + ATP = AMP + diphosphate + NAD(+) + H(+) [RHEA:21188]

Sub-pathway: NAD(+) from nicotinamide D-ribonucleotide
Step 1 of 1: nicotinamide-nucleotide adenylyltransferase (EC 2.7.7.1). Genes: SY89_01166 (A0A0P7GY84), SAMN05216277_10543 (A0A1I5RLR4)
  beta-nicotinamide D-ribonucleotide + ATP + H(+) = diphosphate + NAD(+) [RHEA:21360]

Sub-pathway: quinolinate from L-kynurenine
Step 2 of 3: kynureninase (EC 3.7.1.3). Genes: SAMN05216277_101391 (A0A1I5MSV1)
  L-kynurenine + H2O = anthranilate + L-alanine + H(+) [RHEA:16813]
  3-hydroxy-L-kynurenine + H2O = 3-hydroxyanthranilate + L-alanine + H(+) [RHEA:25143]
Step 2 of 3: kynureninase (EC 3.7.1.3). Genes: SY89_02265 (A0A0P7GRS3)
  3-hydroxy-L-kynurenine + H2O = 3-hydroxyanthranilate + L-alanine + H(+) [RHEA:25143]
  L-kynurenine + H2O = anthranilate + L-alanine + H(+) [RHEA:16813]

Sub-pathway: nicotinate D-ribonucleotide from quinolinate
Step 1 of 1: nicotinate-nucleotide diphosphorylase (carboxylating) (EC 2.4.2.19). Genes: SY89_03190 (A0A0P7G6Y9)
  nicotinate beta-D-ribonucleotide + CO2 + diphosphate = quinolinate + 5-phospho-alpha-D-ribose 1-diphosphate + 2 H(+) [RHEA:12733]

Not placed at a step:
Other members. Genes: SY89_03192 (A0A0P7GK68), nadB_2 (SY89_03191, A0A0P7GKI3), nadA (SY89_03193, A0A0P7HQG8)
